Pathway: mRNA surveillance pathway - Bos taurus (cow)
KEGG pathway bta03015
Organism: Bos taurus (cow) (Eukaryotes > Animals > Mammals > Artiodactyla)
The steps and any description are KEGG's general ones. This genome's genes are matched to them by orthology.
Class: Genetic Information Processing > Translation

The mRNA surveillance pathway is a quality control mechanism that detects and degrades abnormal mRNAs. These pathways include nonsense-mediated mRNA decay (NMD), nonstop mRNA decay (NSD), and no-go decay (NGD). NMD is a mechanism that eliminates mRNAs containing premature translation-termination codons (PTCs). In vertebrates, PTCs trigger efficient NMD when located upstream of an exon junction complex (EJC). Upf3, together with Upf1 and Upf2, may signal the presence of the PTC to the 5'end of the transcript, resulting in decapping and rapid exonucleolytic digestion of the mRNA. In the NSD pathway, which targets mRNAs lacking termination codons, the ribosome is believed to translate through the 3' untranslated region and stall at the end of the poly(A) tail. NSD involves an eRF3-like protein, Ski7p, which is hypothesized to bind the empty A site of the ribosome and recruit the exosome to degrade the mRNA from the 3' end. NGD targets mRNAs with stalls in translation elongation for endonucleolytic cleavage in a process involving the Dom34 and Hbs1 proteins.

[Interactions and regulation (reference wiring, genes placed by orthology)]
NCBP1 binds NCBP2L/NCBP2 and UPF1.
NUDT21 binds CPSF7/CPSF6.
CLP1 binds PCF11.
The complex of FIP1L1 + CPSF3 + CPSF2 + CPSF1 + CPSF4/CPSF4L binds the complex of WDR33 + WDR82 + PPP1CC/PPP1CA/PPP1CB + SSU72 group (SSU72, 112441581 [SSU72], 112441582 [SSU72], 112445820 [SSU72], 528976 [SSU72], 617499 [SSU72], 785109 [SSU72], 788363 [SSU72]).
NXF1 group (NXF1, NXF3, NXF2, 132344734 [NXF], 615581 [NXF], 785244 [NXF]) binds NXT2/NXT1.
SYMPK binds the complex of CSTF1 + CSTF2/CSTF2T + CSTF3.
MSI2/MSI1/DAZAP1 binds PABPC4L group (PABPC4L, PABPC1, PABPC1L, PABPC5, PABPC4, 521086 [PABPC], 784438 [PABPC]).
ETF1 binds the complex of UPF1 + UPF2 + UPF3A/UPF3B/132342969 [UPF3].
The complex of UPF1 + UPF2 + UPF3A/UPF3B/132342969 [UPF3] binds GSPT1/GSPT2.
GSPT1/GSPT2 binds PABPC4L group.
SMG1 binds PPP2CA group (PPP2CA, PPP2CB, PPP2R1B, PPP2R1A, PPP2R2A, PPP2R2B, PPP2R2C, PPP2R3C, PPP2R3A, PPP2R5D, PPP2R5C, PPP2R5B, PPP2R5E, PPP2R5A, 132344360 [PPP2R1], 616695 [PPP2R1], 100298789 [PPP2R3], 132342097 [PPP2R3]) and SMG7.
SMG1 activates UPF1 by phosphorylation and binding.
SMG7 binds SMG5 and UPF1.
SMG5 binds UPF1.
PPP2CA group binds SMG5 and SMG6.
SMG6 binds UPF1.
HBS1L binds PELO.

[Genes]
RNMT (511555): mRNA cap guanine-N7 methyltransferase [K00565; EC 2.1.1.56]
ETF1 (541077): peptide chain release factor subunit 1 [K03265]
GSPT1 (532337): peptide chain release factor subunit 3 [K03267]
GSPT2 (538724): peptide chain release factor subunit 3 [K03267]
PPP2R1B (100138150): serine/threonine-protein phosphatase 2A 65 kDa regulatory subunit A beta isoform isoform X4 [K03456]
132344360: serine/threonine-protein phosphatase 2A 65 kDa regulatory subunit A alpha isoform-like [K03456]
PPP2R1A (535321): serine/threonine-protein phosphatase 2A 65 kDa regulatory subunit A alpha isoform [K03456]
616695: serine/threonine-protein phosphatase 2A 65 kDa regulatory subunit A alpha isoform [K03456]
PPP2R2A (508045): serine/threonine-protein phosphatase 2A 55 kDa regulatory subunit B alpha isoform [K04354]
PPP2R2B (509290): serine/threonine-protein phosphatase 2A 55 kDa regulatory subunit B beta isoform [K04354]
PPP2R2C (782110): protein phosphatase 2, regulatory subunit B, gamma isoform X1 [K04354]
PPP2CA (282320): serine/threonine-protein phosphatase 2A catalytic subunit alpha isoform [K04382; EC 3.1.3.16]
PPP2CB (524361): serine/threonine-protein phosphatase 2A catalytic subunit beta isoform [K04382; EC 3.1.3.16]
SYMPK (100337373): symplekin [K06100]
PPP1CC (282318): serine/threonine-protein phosphatase PP1-gamma catalytic subunit [K06269; EC 3.1.3.16]
PPP1CA (516175): serine/threonine-protein phosphatase PP1-alpha catalytic subunit [K06269; EC 3.1.3.16]
PPP1CB (538829): serine/threonine-protein phosphatase PP1-beta catalytic subunit [K06269; EC 3.1.3.16]
PELO (528728): protein pelota [K06965]
SMG1 (525143): serine/threonine-protein kinase SMG1 [K08873; EC 2.7.11.1]
SMG6 (516411): protein SMG6 [K11124; EC 3.1.-.-]
SMG5 (513598): protein SMG5 [K11125]
100298789: serine/threonine-protein phosphatase 2A regulatory subunit B'' subunit beta isoform X1 [K11583]
132342097: serine/threonine-protein phosphatase 2A regulatory subunit B'' subunit beta isoform X1 [K11583]
PPP2R3C (533147): serine/threonine-protein phosphatase 2A regulatory subunit B'' subunit gamma [K11583]
PPP2R3A (787607): serine/threonine-protein phosphatase 2A regulatory subunit B'' subunit alpha isoform X3 [K11583]
PPP2R5D (100134966): serine/threonine-protein phosphatase 2A 56 kDa regulatory subunit delta isoform [K11584]
PPP2R5C (505757): serine/threonine-protein phosphatase 2A 56 kDa regulatory subunit gamma isoform [K11584]
PPP2R5B (505915): serine/threonine-protein phosphatase 2A 56 kDa regulatory subunit beta isoform [K11584]
PPP2R5E (533617): serine/threonine-protein phosphatase 2A 56 kDa regulatory subunit epsilon isoform [K11584]
PPP2R5A (533788): serine/threonine-protein phosphatase 2A 56 kDa regulatory subunit alpha isoform [K11584]
DDX39B (540191): spliceosome RNA helicase DDX39B [K12812; EC 5.6.2.7]
ACIN1 (534600): apoptotic chromatin condensation inducer in the nucleus isoform X1 [K12875]
RBM8A (518045): RNA-binding protein 8A [K12876]
MAGOH (505417): protein mago nashi homolog [K12877]
MAGOHB (541013): protein mago nashi homolog 2 [K12877]
ALYREF (537706): THO complex subunit 4 [K12881]
NCBP1 (100124428): nuclear cap-binding protein subunit 1 isoform X1 [K12882]
NCBP2L (107132038): LOW QUALITY PROTEIN: nuclear cap-binding protein subunit 2-like [K12883]
NCBP2 (510872): nuclear cap-binding protein subunit 2 [K12883]
EIF4A3 (515145): eukaryotic initiation factor 4A-III [K13025; EC 5.6.2.7]
FUS (280796): RNA-binding protein FUS [K13098]
PNN (100296970): pinin [K13114]
PABPC4L (101908085): polyadenylate-binding protein 4-like [K13126]
PABPC1 (282296): polyadenylate-binding protein 1 [K13126]
PABPC1L (509864): polyadenylate-binding protein 1-like isoform X2 [K13126]
PABPC5 (511286): polyadenylate-binding protein 5 [K13126]
521086: polyadenylate-binding protein 1-like 2 [K13126]
PABPC4 (534576): polyadenylate-binding protein 4 [K13126]
784438: polyadenylate-binding protein 1-like 2 [K13126]
SRRM1 (784123): serine/arginine repetitive matrix protein 1 isoform X5 [K13171]
RNGTT (511408): mRNA-capping enzyme [K13917; EC 2.7.7.50, 3.6.1.74]
132344734: nuclear RNA export factor 3-like [K14284]
NXF1 (512136): nuclear RNA export factor 1 [K14284]
NXF3 (523530): nuclear RNA export factor 3 isoform X1 [K14284]
NXF2 (613789): nuclear RNA export factor 2 [K14284]
615581: nuclear RNA export factor 3 isoform X1 [K14284]
785244: LOW QUALITY PROTEIN: nuclear RNA export factor 3 [K14284]
NXT2 (513043): NTF2-related export protein 2 [K14285]
NXT1 (520351): NTF2-related export protein 1 [K14285]
PYM1 (787259): partner of Y14 and mago [K14294]
CASC3 (531673): protein CASC3 [K14323]
SAP18 (615692): histone deacetylase complex subunit SAP18 [K14324]
112447314: RNA-binding protein with serine-rich domain 1 [K14325]
RNPS1 (504506): RNA-binding protein with serine-rich domain 1 [K14325]
508834: RNA-binding protein with serine-rich domain 1 [K14325]
UPF1 (532933): regulator of nonsense transcripts 1 isoform X2 [K14326; EC 5.6.2.5, 5.6.2.3]
UPF2 (781181): regulator of nonsense transcripts 2 [K14327]
132342969: regulator of nonsense transcripts 3 [K14328]
UPF3A (529442): regulator of nonsense transcripts 3 [K14328]
UPF3B (616181): regulator of nonsense transcripts 3 [K14328]
PAPOLB (100140898): poly(A) polymerase beta [K14376; EC 2.7.7.19]
PAPOLA (338051): poly(A) polymerase alpha [K14376; EC 2.7.7.19]
PAPOLG (529071): poly(A) polymerase gamma [K14376; EC 2.7.7.19]
112442288: polyadenylate-binding protein 2-like [K14396]
PABPN1 (282298): polyadenylate-binding protein 2 [K14396]
616281: polyadenylate-binding protein 2-like [K14396]
PABPN1L (617429): LOW QUALITY PROTEIN: embryonic polyadenylate-binding protein 2 [K14396]
NUDT21 (518859): cleavage and polyadenylation specificity factor subunit 5 [K14397]
CPSF7 (504925): cleavage and polyadenylation specificity factor subunit 6/7 [K14398]
CPSF6 (768231): cleavage and polyadenylation specificity factor subunit 6/7 [K14398]
CLP1 (506507): polyribonucleotide 5'-hydroxyl-kinase Clp1 [K14399; EC 2.7.1.78]
PCF11 (510604): pre-mRNA cleavage complex 2 protein Pcf11 [K14400]
CPSF1 (282703): cleavage and polyadenylation specificity factor subunit 1 [K14401]
CPSF2 (327689): cleavage and polyadenylation specificity factor subunit 2 [K14402]
CPSF3 (281712): cleavage and polyadenylation specificity factor subunit 3 [K14403; EC 3.1.27.-]
CPSF4 (280875): cleavage and polyadenylation specificity factor subunit 4 [K14404]
CPSF4L (790056): LOW QUALITY PROTEIN: putative cleavage and polyadenylation specificity factor subunit 4-like protein [K14404]
FIP1L1 (100138550): pre-mRNA 3'-end-processing factor FIP1 [K14405]
CSTF1 (507051): cleavage stimulation factor subunit 1 [K14406]
CSTF2 (282588): cleavage stimulation factor subunit 2 [K14407]
CSTF2T (783569): cleavage stimulation factor subunit 2 [K14407]
CSTF3 (508491): cleavage stimulation factor subunit 3 [K14408]
SMG7 (537131): protein SMG7 [K14409]
MSI2 (505542): RNA-binding protein Musashi [K14411]
MSI1 (527436): RNA-binding protein Musashi [K14411]
DAZAP1 (614783): RNA-binding protein Musashi [K14411]
HBS1L (541083): elongation factor 1 alpha-like protein [K14416]
WDR82 (783336): WD repeat-containing protein 82 [K14962]
WDR33 (541270): polyadenylation factor subunit 2 [K15542]
112441581: RNA polymerase II subunit A C-terminal domain phosphatase SSU72 like protein 3-like [K15544; EC 3.1.3.16]
112441582: RNA polymerase II subunit A C-terminal domain phosphatase SSU72 like protein 5-like [K15544; EC 3.1.3.16]
112445820: RNA polymerase II subunit A C-terminal domain phosphatase SSU72-like [K15544; EC 3.1.3.16]
528976: LOW QUALITY PROTEIN: RNA polymerase II subunit A C-terminal domain phosphatase SSU72-like [K15544; EC 3.1.3.16]
SSU72 (614837): RNA polymerase II subunit A C-terminal domain phosphatase SSU72 [K15544; EC 3.1.3.16]
617499: RNA polymerase II subunit A C-terminal domain phosphatase SSU72 [K15544; EC 3.1.3.16]
785109: RNA polymerase II subunit A C-terminal domain phosphatase SSU72 like protein 3 [K15544; EC 3.1.3.16]
788363: RNA polymerase II subunit A C-terminal domain phosphatase SSU72 like protein 3 [K15544; EC 3.1.3.16]
DDX19B (517438): ATP-dependent RNA helicase DDX19B [K18655; EC 5.6.2.7]
DDX19A (529929): ATP-dependent RNA helicase DDX19A [K18655; EC 5.6.2.7]
GLE1 (540982): nucleoporin GLE1 [K18723]
TARDBP (540632): TAR DNA-binding protein 43 [K23600]
